Translation initiation complex formation

Organism: Rattus norvegicus
Source: Reactome R-RNO-72649

Inferred computationally, by protein orthology, from the curated human pathway; names of forms and residue numbers follow that pathway's proteins.

Parent pathway: Activation of the mRNA upon binding of the cap-binding complex and eIFs, and subsequent binding to 43S

PMID: 592399, 9732867, 641056, 6853548

Steps (the source gives no order; links and order are inferred where one step's product is used by another):

Reaction 1: Formation of translation initiation complexes containing mRNA that does not circularize
Reaction: mRNA:eIF4F:eIF4B:eIF4H + EIF1AX + 43S complex -> EIF1AX + 48S complex
Takes place in: cytosol
Where:
  mRNA:eIF4F:eIF4B:eIF4H = complex of EIF4H, Ghost homologue of EIF4B, eIF4F, Ghost homologue of mRNA
  eIF4F = complex of eIF4A subunits complex, M0RD03, EIF4E
  eIF4A subunits complex = complex of EIF4A2, EIF4A1
  43S complex = complex of EIF1AX, eIF3 subunits complex, ternary complex, 40S ribosomal complex
  eIF3 subunits complex = complex of EIF3J, EIF3B, EIF3C, EIF3G, EIF3K, EIF3F, EIF3I, EIF3L, EIF3E, EIF3M, EIF3H, EIF3D, EIF3A
  ternary complex = complex of Met-tRNAi, eIF2:GTP
  eIF2:GTP = complex of EIF2S1:EIF2S2:EIF2S3, GTP
  EIF2S1:EIF2S2:EIF2S3 = complex of Q6P685, EIF2S1, EIF2S3
  40S ribosomal complex = complex of RPS19, RPS25, RPS29, RPS9, RPS16, RPSA, A0A8I5ZX29, RPS28, Uba52(77-156), RPS6, RPS14, Homologues of RPS7, Homologues of RPS26, RPS15A, RPS23, RPS4X,RPS4Y1,RPS4Y2, RPS27,RPS27L, RPS24, FAU, RPS2(1-293), Ghost homologue of 18S rRNA, RPS17, RPS18, RPS10, RPS3, RPS21, RPS20, RPS8, RPS11, RPS13, RPS5, RPS3A, RPS15
  Homologues of RPS7 = any of RPS7 (Rps7-ps23), RPS7
  Homologues of RPS26 = any of RPS26 (Rps26l6), RPS26
  RPS4X,RPS4Y1,RPS4Y2 = any of RPS4X, Homologues of RPS4Y1
  Homologues of RPS4Y1 = any of Rps4x-ps13, Rps4x
  RPS27,RPS27L = any of RPS27, RPS27L
  48S complex = complex of EIF4H, Ghost homologue of EIF4B, eIF4F, 43S complex, Ghost homologue of mRNA
PMID: 592399, 9732867, 641056, 6853548
Followed by: step 2
Leads on, in another pathway, to: Ribosomal scanning (in Ribosomal scanning and start codon recognition)

Reaction 2: Formation of translation initiation complexes yielding circularized Ceruloplasmin mRNA in a 'closed-loop' conformation
Reaction: PABPC1 + Ceruloplasmin mRNA:eIF4F:eIF4B:eIF4H + EIF1AX + 43S complex -> 43S: Ceruloplasmin mRNA:eIF4F:eIF4B:eIF4H:PABP + EIF1AX
Takes place in: cytosol
Where:
  Ceruloplasmin mRNA:eIF4F:eIF4B:eIF4H = complex of EIF4H, Ghost homologue of EIF4B, Ghost homologue of Ceruloplasmin mRNA, eIF4F
  43S: Ceruloplasmin mRNA:eIF4F:eIF4B:eIF4H:PABP = complex of EIF4H, PABPC1, Ghost homologue of EIF4B, Ghost homologue of Ceruloplasmin mRNA, eIF4F, 43S complex
PMID: 9857202, 11058101
Followed by: step 1
Leads on, in another pathway, to: Association of phospho-L13a with GAIT element of Ceruloplasmin mRNA (in L13a-mediated translational silencing of Ceruloplasmin expression)

Members (59): A0A8I5ZX29, Eif1ax, Eif2s1, Eif2s3, Eif3a, Eif3b, Eif3c, Eif3d, Eif3e, Eif3f, Eif3g, Eif3h, Eif3i, Eif3j, Eif3k, Eif3l, Eif3m, Eif4a1, Eif4a2, Eif4e, Eif4h, Fau, M0RD03, Pabpc1, Q6P685, Rps10, Rps11, Rps13, Rps14, Rps15, Rps15a, Rps16, Rps17, Rps18, Rps19, Rps2, Rps20, Rps21, Rps23, Rps24, Rps25, Rps26, Rps26l6, Rps27, Rps27l, Rps28, Rps29, Rps3, Rps3a, Rps4x, Rps4x-ps13, Rps5, Rps6, Rps7, Rps7-ps23, Rps8, Rps9, Rpsa, Uba52